2-deoxy-D-ribose 1-phosphate degradation in Mycobacterium attenuatum

Class: Carbohydrate degradation. Proteins placed by automatic annotation (unreviewed entries).

Sub-pathway: D-glyceraldehyde 3-phosphate and acetaldehyde from 2-deoxy-alpha-D-ribose 1-phosphate
Step 2 of 2: deoxyribose-phosphate aldolase (EC 4.1.2.4). Genes: deoC (LAUMK136_00637, A0A498PT47)
  2-deoxy-D-ribose 5-phosphate = D-glyceraldehyde 3-phosphate + acetaldehyde [RHEA:12821]
